Organism: Ananas comosus
Source: MapMan bin assignment (PLAZA 5.0)

Genes assigned to this bin (1):
- LOC109719553 (proteasome subunit alpha type-3)

MapMan bin: Protein homeostasis > ubiquitin-proteasome system > 26S proteasome > 20S core particle > alpha-type components > component alpha type-7
Identifier: 19.2.5.1.1.7
Parent bin: Protein homeostasis > ubiquitin-proteasome system > 26S proteasome > 20S core particle > alpha-type components
